EMBL GEMs Shewanella colwelliana ATCC 39565, a genome-scale metabolic model of Shewanella colwelliana ATCC 39565: subsystems with one or two reactions
The model file names no subsystems; reactions are grouped by the subsystem or pathway that their identifiers have in BiGG, VMH, KEGG or MetaCyc, so a group may be only a fragment of its pathway.

PHAs Metabolism
- (R)-3-Hydroxyhexanoyl-[acyl-carrier protein] + CoA ⇌ Acyl carrier protein + (R)-Hydroxyhexanoyl-CoA in the cytosol. 3 Hydroxyacyl ACPCoA Transacylase, no gene assigned.
- 3-Oxohexanoyl-CoA + H+ + NADPH ⇌ NADP+ + (R)-Hydroxyhexanoyl-CoA in the cytosol. 3R  3 Hydroxyacyl CoANADP oxidoreductase (EC 1.1.1.36), no gene assigned.

Urea cycle and metabolism of amino groups
- 4-Aminobutanal + H2O + NADP+ → 4-Aminobutanoate + 2 H+ + NADPH in the cytosol. 4-Aminobutyraldehyde:NAD+ oxidoreductase (EC 1.2.1.3), encoded by WP_028763901.1.

Fatty Acid Degradation
- Crotonoyl-CoA + H+ + NADH → Butanoyl-CoA + NAD+ in the cytosol. Acyl-CoA dehydrogenase (butanoyl-CoA) (EC 1.3.99.2), encoded by WP_028764899.1.
- H+ + Trans-Hex-2-enoyl-CoA + NADH → Hexanoyl-CoA (n-C6:0CoA) + NAD+ in the cytosol. Acyl-CoA dehydrogenase (hexanoyl-CoA) (EC 1.3.1.44), encoded by WP_028764899.1 or WP_028764986.1.

Propanoate metabolism
- ATP + CoA + Propionate (n-C3:0) → AMP + Propanoyl-CoA + Diphosphate in the cytosol. Acetyl-CoA synthase (propionate) (EC 6.2.1.17), encoded by WP_051413046.1.
- CoA + NAD+ + (S)-Methylmalonate semialdehyde → CO2 + NADH + Propanoyl-CoA in the cytosol. (S)-Methylmalonate semialdehyde:NAD+ oxidoreductase (CoA-propanoylating) (EC 1.2.1.27), encoded by WP_028762306.1 or WP_028764898.1.

Coenzymes and prosthetic groups
- 5-amino-1-(5-phospho-D-ribosyl)imidazole + H2O → 4-Amino-5-hydroxymethyl-2-methylpyrimidine + Glycolaldehyde + 0.5 O2 + Phosphate in the cytosol. 4 amino 5 hydroxymethyl 2 methylpyrimidine synthetase, no gene assigned.

IMP Biosynthesis
- 5-amino-1-(5-phospho-D-ribosyl)imidazole + CO2 ⇌ 5-amino-1-(5-phospho-D-ribosyl)imidazole-4-carboxylate + H+ in the cytosol. Phosphoribosylaminoimidazole carboxylase (EC 4.1.1.21), encoded by purE.

Glycerolipid metabolism
- D-Glyceraldehyde + H+ + NADPH → Glycerol + NADP+ in the cytosol. Alcohol dehydrogenase  glycerol  NADP (EC 1.1.1.72), encoded by WP_028763146.1.
- D-Glyceraldehyde + H2O + NAD+ → (R)-Glycerate + 2 H+ + NADH in the cytosol. D-Glyceraldehyde dehydrogenase (EC 1.2.1.3), encoded by WP_028763322.1 or WP_028763901.1.

1 2 Propanediol Catabolism
- H+ + NADH + Propanal ⇌ NAD+ + 1-Propanol in the cytosol. Alcohol dehydrogenase Propanal (EC 1.1.1.202), encoded by WP_028761957.1.
- CoA + NAD+ + Propanal ⇌ H+ + NADH + Propanoyl-CoA in the cytosol. Methylmalonate-semialdehyde dehydrogenase (propanol) (EC 1.2.1.87), encoded by WP_028762306.1.

Redox Metabolism
- Formaldehyde + H2O + NAD+ → Formate + 2 H+ + NADH in the cytosol. Aldehyde dehydrogenase  formaldehyde  NAD (EC 1.2.1.46), encoded by WP_028763322.1.

Starch metabolism
- 199 H2O + Amylose (n=300 repeat units, alpha-1,4-glc) → 100 D-Glucose + 100 Maltose in the extracellular space. Amylose hydrolysis by alpha-1,4-amylase, encoded by WP_051412811.1.

Alanine, aspartate and glutamate metabolism
- L-Aspartate + H+ → L-Alanine + CO2 in the cytosol. Aspartate 4-decarboxylase (EC 4.1.1.12), encoded by AC55FV_RS04555.
- Pyruvate + L-Serine ⇌ L-Alanine + Hydroxypyruvate in the cytosol. Serine-pyruvate aminotransferase (EC 2.6.1.51), encoded by WP_028764436.1.

Glycine, serine and threonine metabolism
- Betaine aldehyde + H2O + NAD+ → Glycine betaine + 2 H+ + NADH in the cytosol. Betaine-aldehyde dehydrogenase (EC 1.2.1.8), encoded by WP_028762869.1 or WP_028763322.1.
- L-Serine → H+ + Pyruvate + Ammonia in the cytosol. SER AL (EC 4.3.1.19), encoded by WP_028764435.1.

Alternate Carbon and Nitrogen source, Amines and Polyamines Metabolism
- Betaine aldehyde + H2O + NADP+ → Glycine betaine + 2 H+ + NADPH in the cytosol. Betaine-aldehyde dehydrogenase (EC 1.2.1.8), encoded by WP_028762869.1 or WP_028763322.1.

Cellulose Metabolism
- Phosphate + Cellobiose ⇌ D-Glucose 1-phosphate + D-Glucose in the cytosol. Cellobiose phosphorylase (EC 2.4.1.20), no gene assigned.

Other Amino Acid Metabolism
- Choline + NAD+ → Betaine aldehyde + H+ + NADH in the cytosol. Choline dehydrogenase (EC 1.1.1.1), encoded by WP_028761914.1 or yiaY or WP_028762870.1.

Nucleotide Metabolism
- CMP + H+ + H2O → Ammonium + UMP in the cytosol. CMP deaminase (EC 3.5.4.12), encoded by WP_028764335.1.
- H+ + H2O + 5-Methylcytosine ⇌ Ammonium + Thymine in the cytosol. 5-Methylcytosine aminohydrolase (EC 3.5.4.1), encoded by WP_081730665.1.

Pyrimidine metabolism
- DCMP + H+ + H2O ⇌ DUMP + Ammonium in the cytosol. DCMP deaminase (EC 3.5.4.12), encoded by WP_028764335.1.

Riboflavin metabolism
- GTP + 3 H2O → Formate + 2 H+ + Diphosphate + 2 5 Diamino 6 hydroxy 4 5 phosphoribosylamino pyrimidine in the cytosol. GTP cyclohydrolase II, encoded by ribBA or WP_028765478.1.
- H+ + H2O + 2 5 Diamino 6 hydroxy 4 5 phosphoribosylamino pyrimidine → 5-Amino-6-(5'-phosphoribosylamino)uracil + Ammonium in the cytosol. Diaminohydroxyphosphoribosylaminopyrimidine deaminase, encoded by WP_028762481.1 or WP_028763337.1.

Tetrahydrobiopterin
- H+ + NADH + 6,7-Dihydrobiopterin → NAD+ + Tetrahydrobiopterin in the cytosol. 6,7-dihydropteridine reductase (EC 1.5.1.34), encoded by WP_028764311.1.

Valine, leucine and isoleucine degradation
- H2O + 2-Methylprop-2-enoyl-CoA → (S)-3-Hydroxyisobutyryl-CoA in the cytosol. 3-hydroxyacyl-CoA dehydratase (3-hydroxyisobutyryl-CoA) (mitochondria) (EC 4.2.1.17), no gene assigned.

Fatty acid activation
- ATP + CoA + Hexadecanoate (n-C16:0) → AMP + Palmitoyl-CoA (n-C16:0CoA) + Diphosphate in the cytosol. Fatty acid  CoA ligase  hexadecanoate (EC 6.2.1.3), encoded by WP_028763005.1 or WP_028764360.1.

Fructose and mannose metabolism
- D-Fructose 1-phosphate ⇌ Dihydroxyacetone phosphate + D-Glyceraldehyde in the cytosol. D Fructose 1 phosphate D glyceraldehyde 3 phosphate lyase (EC 4.1.2.13), no gene assigned.
- NAD+ + D-Sorbitol → D-Fructose + H+ + NADH in the cytosol. D sorbitol dehydrogenase  D fructose producing (EC 1.1.1.15), no gene assigned.

Methane metabolism
- Formate + NAD+ → CO2 + NADH in the cytosol. Formate dehydrogenase (EC 1.2.1.2), encoded by WP_028763412.1 and WP_028764601.1.

Wood Ljungadhl Pathway
- CO2 + H+ + Ferredoxin (reduced form 4:2) → Formate + Ferredoxin (oxidized form 4:2) in the cytosol. Formate Dehydrogenase(Ferredoxin dependent), encoded by WP_028762450.1.

Iron uptake and metabolism
- 2 Flavodoxin semi oxidized + NADPH → 2 Flavodoxin reduced + H+ + NADP+ in the cytosol. Flavodoxin reductase (NADPH), encoded by fldA and WP_028762402.1.

TCA cycle
- Fumarate + Menaquinol 6 → Succinate + Menaquinone 6 in the cytosol. FRD5 (EC 1.3.99.1), encoded by AC55FV_RS19265 and WP_028764496.1 and WP_037428872.1.
- NAD+ + Dihydrolipoamide → H+ + NADH + Lipoamide in the cytosol. Pyruvate dehydrogenase (dihydrolipoamide dehydrogenase) reversible (EC 1.8.1.4), no gene assigned.

Central Metabolism
- FAD + Glycerol 3-phosphate → Dihydroxyacetone phosphate + FADH2 in the cytosol. Glycerol-3-phosphate dehydrogenase (FAD) (EC 1.1.99.5), encoded by WP_028762458.1.
- Acetoacetate + Succinyl-CoA → Acetoacetyl-CoA + Succinate in the cytosol. 3-oxoacid CoA-transferase (Succinyl-CoA: acetoacetate) (EC 2.8.3.5), encoded by WP_028763522.1 or WP_028763523.1 or (WP_028763522.1 and WP_028763523.1).

Glyoxylate and dicarboxylate metabolism
- Glycolate + O2 → Glyoxylate + Hydrogen peroxide in the cytosol. Glycolate oxidase (EC 1.1.3.15), encoded by WP_028764790.1.
- Glyoxylate + H2O + NAD+ → 2 H+ + NADH + Oxalate in the cytosol. Glyoxylate oxidase, encoded by WP_028763322.1 or WP_028763901.1.

Glycogen Metabolism
- 1124 H2O + Glycogen (n=1500 repeat units) (glc alpha 1,4/6 glc) → 750 D-Glucose + 375 Maltose in the extracellular space. Glycogen hydrolysis by samylases, encoded by WP_051412811.1.

Calvin cycle/Pentose phosphate pathway
- (R)-S-Lactoylglutathione ⇌ Reduced glutathione + Methylglyoxal in the cytosol. Glyoxalase I; Ni-dependent (EC 4.4.1.5), encoded by WP_028765020.1.

Glutathione metabolism
- 2 Reduced glutathione + Hydrogen peroxide → Oxidized glutathione + 2 H2O in the cytosol. Glutathione peridoxase (EC 1.11.1.9), encoded by WP_028762865.1.

Butanoate metabolism
- CO2 + H2O ⇌ H+ + Bicarbonate in the cytosol. HCO3 equilibration reaction (EC 4.2.1.1), encoded by WP_028761955.1 (can also be spontaneous).

Tyrosine metabolism
- 2-Hydroxyhepta-2-4-dienedioate ⇌ 2-Oxohept-3-ene-1,7-dioate in the cytosol. 2-hydroxyhepta-2,4-diene-1,7-dioate isomerase, encoded by WP_028764777.1.
- H2O + 2-Oxohept-3-ene-1,7-dioate → 2,4-Dihydroxyhept-2-enedioate in the cytosol. 2-oxo-hept-3-ene-1,7-dioate hydratase (EC 4.2.1.-), no gene assigned.

Terpenoid backbone biosynthesis
- Hydroxymethylglutaryl CoA → Acetoacetate + Acetyl-CoA in the cytosol. Hydroxymethylglutaryl-CoA lyase (EC 4.1.3.4), encoded by WP_028763524.1.

Respiratory chain
- 2 H+ [cytosol] + H2 [extracellular space] + Menaquinone 6 [cytosol] → 2 H+ [extracellular space] + Menaquinol 6 [cytosol]. HYDA1, encoded by WP_028762125.1 and hyaB and AC55FV_RS09580 and cybH.
- D-Lactate + Menaquinone 6 → Pyruvate + Menaquinol 6 in the cytosol. LDH D1, encoded by WP_028763760.1.

Citrate cycle (TCA cycle)
- Isocitrate + NAD+ ⇌ 2-Oxoglutarate + CO2 + NADH in the cytosol. Isocitrate dehydrogenase (NAD) (EC 1.1.1.41), encoded by AC55FV_RS06775.

Laminarine Metabolism
- 14 H2O + Laminarin (n=30 repeat units, beta -1,3 glc) → 15 Laminaribiose in the extracellular space. Laminarinase (extracellular), encoded by WP_028765155.1.

Starch and sucrose metabolism
- H2O + Maltose → 2 D-Glucose in the cytosol. Alpha glucosidase (EC 3.2.1.20), encoded by WP_028761928.1.

Polyprenyl Metabolism
- 2-C-methyl-D-erythritol 2,4-cyclodiphosphate + H+ → 1-hydroxy-2-methyl-2-(E)-butenyl 4-diphosphate + H2O in the cytosol. 2C-methyl-D-erythritol 2,4 cyclodiphosphate dehydratase, encoded by ispG.

Inositol phosphate metabolism
- D-Glucose 6-phosphate → 1D-myo-Inositol 1-phosphate in the cytosol. Myo Inositol 1 phosphate synthase (EC 5.5.1.4), no gene assigned.

Inositol Metabolism
- CoA + Malonate semialdehyde + NAD+ → Acetyl-CoA + CO2 + NADH in the cytosol. Methylmalonate-semialdehyde dehydrogenase (malonic semialdehyde) (EC 1.2.1.27), encoded by WP_028762306.1.

Channel-type facilitator
- Nitrite [cytosol] → Nitrite [extracellular space]. Nitrite transport, extracellular, no gene assigned.

Other
- H+ + Ammonia ⇌ Ammonium in the cytosol. Ammomnium proton dissociation, spontaneous (no gene).

Biomass and maintenance functions
- ATP + H2O → ADP + H+ + Phosphate in the cytosol. Nucleoside-triphosphatase (ATP) (EC 3.6.4.9), encoded by WP_028762208.1 or WP_028764458.1 or WP_037428203.1.
- ATP + H2O → ADP + H+ + Phosphate in the cytosol. ATP maintenance requirement (EC 3.6.1.15, 3.6.1.3, 3.6.1.5), spontaneous (no gene).

Nitrite metabolism
- Nitrate + Reduced thioredoxin → H2O + Nitrite + Oxidized thioredoxin in the cytosol. NTRARz, encoded by WP_028764069.1.

Gluconeogenesis
- H+ + Pyruvate + Lipoamide → CO2 + S-Acetyldihydrolipoamide in the cytosol. Pyruvate dehydrogenase (lipoamide) (EC 1.2.4.1), encoded by aceE.
- CoA + S-Acetyldihydrolipoamide ⇌ Acetyl-CoA + Dihydrolipoamide in the cytosol. Pyruvate dehydrogenase (dihydrolipoamide) reversible (EC 2.3.1.12), encoded by WP_028761897.1.

Homogentisate Pathway
- O2 + L-Phenylalanine + Tetrahydrobiopterin → H2O + L-Tyrosine + 6,7-Dihydrobiopterin in the cytosol. L-Phenylalanine,tetrahydrobiopterin:oxygen oxidoreductase (4-hydroxylating) Phenylalanine, tyrosine and tryptophan biosynthesis EC:1.14.16.1, encoded by WP_037429269.1.

Alternate Carbon source
- H2O + Raffinose → D-Fructose + Melibiose in the periplasm. Raffinose hydrolase (EC 3.2.1.26), no gene assigned.

Secondary transporters
- H+ [extracellular space] + D-Sorbitol [extracellular space] → H+ [cytosol] + D-Sorbitol [cytosol]. D sorbitol transport in via proton symport, encoded by WP_028765150.1.

Oxidoreduction of electron transfer metabolites
- H+ + NADPH + Succinyl-CoA ⇌ CoA + NADP+ + Succinic semialdehyde in the cytosol. Succinyl-coA reductase (NADPH) (EC 1.2.1.76), encoded by WP_028763736.1.

Aromatic Compound degradation
- 4 H+ + Succinyl-CoA + Benzoate ⇌ Succinate + Benzoyl-CoA in the cytosol. Succinyl:benzoate CoA transferase, encoded by WP_028763020.1.
- 4-Hydroxybenzoate + Succinyl-CoA ⇌ Succinate + 4 hydroxybenoyl CoA in the cytosol. Succinyl:4-hydroxybenzoate CoA transferase, encoded by WP_028763020.1.

SUCC transport
- ATP [cytosol] + H2O [cytosol] + Succinate [extracellular space] → ADP [cytosol] + H+ [cytosol] + Phosphate [cytosol] + Succinate [cytosol]. Succinate transport via ABC system, encoded by WP_037429266.1.

FUM transport
- Succinate [cytosol] + Fumarate [extracellular space] ⇌ Fumarate [cytosol] + Succinate [extracellular space]. Succinate:fumarate antiporter, encoded by WP_028764348.1.

Phosphate and sulfur
- 4 H+ + 3 NADPH + Sulfite → 3 H2O + Hydrogen sulfide + 3 NADP+ in the cytosol. Sulfite reductase  NADPH2 (EC 1.8.1.2), encoded by WP_028764177.1 or AC55FV_RS07425.

Lipopolysaccharide biosynthesis
- DTDP-L-rhamnose + NADP+ ⇌ DTDP-4-dehydro-6-deoxy-L-mannose + H+ + NADPH in the cytosol. DTDP-4-dehydrorhamnose reductase (EC 1.1.1.133), encoded by WP_028764541.1.

Cofactor and Prosthetic Group Metabolism
- Hydrogen peroxide + Reduced thioredoxin → 2 H2O + Oxidized thioredoxin in the cytosol. Hydrogen peroxide reductase (thioredoxin) (EC 1.11.1.16), encoded by (WP_028761968.1 and WP_028762714.1) or (WP_028761968.1 and WP_028764492.1).

Aminosugar metabolism
- H2O + UDP-N-acetyl-D-glucosamine → N-Acetyl-D-mannosamine + H+ + UDP in the cytosol. UDP-N-acetyl-D-glucosamine 2-epimerase (Hydrolysis) (EC 5.1.3.7), encoded by WP_028765170.1.